Receptor: RAC5
Organism: Oryza sativa Japonica Group
Protein name: Rac-like GTP-binding protein 5

Ligands in cell-cell communication lists:
- Q0J3J9: listed by PlantPhoneDB; from orthologs
- Q69K08: listed by PlantPhoneDB; from orthologs